Thiamine biosynthesis in Sulfuritortus calidifontis J1A

Genome GCF_003967275.1 (Betaproteobacteria); 6 of 11 orthologous groups present.

- ThiC, 4-amino-2-methyl-5-hydroxymethylpyrimidine (HMP) synthase ThiC (COG0422; EC 4.1.99.17): EL388_RS11580 (WP_126463563.1, 637 aa)
- ThiD, Hydroxymethylpyrimidine/phosphomethylpyrimidine kinase (COG0351; EC 2.7.1.49;EC 2.7.4.7): EL388_RS11615 (WP_126463570.1, 300 aa)
- ThiS, Sulfur carrier protein ThiS (COG2104): EL388_RS09560 (WP_126464070.1, 67 aa)
- ThiE, Thiamine monophosphate synthase (COG0352; EC 2.5.1.3): EL388_RS00715 (WP_269470965.1, 312 aa), EL388_RS11620 (WP_126463571.1, 223 aa)
- ThiG, Thiazole synthase ThiGH, ThiG subunit (COG2022; EC 2.8.1.10): EL388_RS09565 (WP_126462927.1, 260 aa)
- ThiL, Thiamine monophosphate kinase (COG0611; EC 2.7.4.16): EL388_RS10780 (WP_126463349.1, 320 aa)
Not found in this genome: ThiI (COG0301), ThiH (COG1060), ThiM (COG2145), ThiN (COG1564), ThiR (COG1992)
